Organism: Eucalyptus grandis
Source: MapMan bin assignment (PLAZA 5.0)

Genes assigned to this bin (1):
- LOC104419141 (transcription and mRNA export factor ENY2)

MapMan bin: RNA biosynthesis > RNA polymerase II-dependent transcription > transcription co-activation > SAGA complex > DUB histone deubiquitinating module > component SUS1/ENY2
Identifier: 15.3.4.3.2.3
Parent bin: RNA biosynthesis > RNA polymerase II-dependent transcription > transcription co-activation > SAGA complex > DUB histone deubiquitinating module
